Organism: Lupinus albus
Source: MapMan bin assignment (PLAZA 5.0)

Ornithine (10):
Lalb_Chr05g0213951, Lalb_Chr17g0338301, Lalb_Chr05g0213741, Lalb_Chr06g0171031, Lalb_Chr09g0323651, Lalb_Chr16g0379121, Lalb_Chr03g0040931, Lalb_Chr23g0268941, Lalb_Chr16g0378911, Lalb_Chr16g0378901

Arginine (12):
Lalb_Chr06g0172311, Lalb_Chr07g0183341, Lalb_Chr08g0242531, Lalb_Chr11g0064971, Lalb_Chr12g0203311, Lalb_Chr13g0296421, Lalb_Chr13g0297361, Lalb_Chr14g0369401, Lalb_Chr14g0374811, Lalb_Chr22g0350161, Lalb_Chr24g0394441, Lalb_Chr24g0398901

Gamma-aminobutyrate (4):
Lalb_Chr07g0188051, Lalb_Chr15g0085161, Lalb_Chr18g0053681, Lalb_Chr22g0353711

Proline (8):
Lalb_Chr14g0365931, Lalb_Chr03g0042561, Lalb_Chr18g0053021, Lalb_Chr20g0116801, Lalb_Chr07g0193841, Lalb_Chr01g0022711, Lalb_Chr03g0042551, Lalb_Chr18g0054071

MapMan bin: Amino acid metabolism > biosynthesis > glutamate family > glutamate-derived amino acids
Identifier: 4.1.1.1
Parent bin: Amino acid metabolism > biosynthesis > glutamate family
Child terms with annotated genes: Amino acid metabolism > biosynthesis > glutamate family > glutamate-derived amino acids > ornithine (10); Amino acid metabolism > biosynthesis > glutamate family > glutamate-derived amino acids > arginine (12); Amino acid metabolism > biosynthesis > glutamate family > glutamate-derived amino acids > gamma-aminobutyrate (GABA) (4); Amino acid metabolism > biosynthesis > glutamate family > glutamate-derived amino acids > proline (8)
